Organism: Trifolium pratense
Source: MapMan bin assignment (PLAZA 5.0)

Genes assigned to this bin (1):
- TPR.G12422

MapMan bin: Lipid metabolism > phytosterol biosynthesis > phytosterol C4-demethylation complex > scaffold protein component ERG28
Identifier: 5.5.2.5
Parent bin: Lipid metabolism > phytosterol biosynthesis > phytosterol C4-demethylation complex
